FMN biosynthesis in Cryobacterium luteum

Class: Cofactor biosynthesis. Proteins placed by automatic annotation (unreviewed entries).

Sub-pathway: FMN from riboflavin (ATP route)
Step 1 of 1: riboflavin kinase (EC 2.7.1.26); FAD synthase (EC 2.7.7.2). Genes: E3O10_04210 (A0A1H8FTY4)
  riboflavin + ATP = FMN + ADP + H(+) [RHEA:14357]
  FMN + ATP + H(+) = FAD + diphosphate [RHEA:17237]
